Organism: Chlamydomonas reinhardtii
Source: MapMan bin assignment (MapMan 3, JGI v5.5)

Subgroup 1 (1):
CHLRE_08g377350v5

MapMan bin: nucleotide metabolism > phosphotransfer and pyrophosphatases > uridylate kinase;nucleotide metabolism > phosphotransfer and pyrophosphatases > guanylate kinase;nucleotide metabolism
Parent bin: nucleotide metabolism > phosphotransfer and pyrophosphatases > uridylate kinase;nucleotide metabolism > phosphotransfer and pyrophosphatases
Child terms with annotated genes: nucleotide metabolism > phosphotransfer and pyrophosphatases > uridylate kinase;nucleotide metabolism > phosphotransfer and pyrophosphatases > guanylate kinase;nucleotide metabolism > phosphotransfer and pyrophosphatases (1)
